Thiamine biosynthesis in Marinithermus hydrothermalis DSM 14884

Genome GCF_000195335.1 (Deinococcota); 9 of 11 orthologous groups present.

- ThiC, 4-amino-2-methyl-5-hydroxymethylpyrimidine (HMP) synthase ThiC (COG0422; EC 4.1.99.17): MARKY_RS08775 (WP_013704526.1, 440 aa)
  5-amino-1-(5-phospho-beta-D-ribosyl)imidazole + S-adenosyl-L-methionine = 4-amino-2-methyl-5-(phosphooxymethyl)pyrimidine + CO + 5'-deoxyadenosine + formate + L-methionine + 3 H(+)
- ThiD, Hydroxymethylpyrimidine/phosphomethylpyrimidine kinase (COG0351; EC 2.7.1.49;EC 2.7.4.7): MARKY_RS08780 (WP_013704527.1, 258 aa)
  4-amino-5-hydroxymethyl-2-methylpyrimidine + ATP = 4-amino-2-methyl-5-(phosphooxymethyl)pyrimidine + ADP + H(+); 4-amino-2-methyl-5-(phosphooxymethyl)pyrimidine + ATP = 4-amino-2-methyl-5-(diphosphooxymethyl)pyrimidine + ADP
- ThiS, Sulfur carrier protein ThiS (COG2104): MARKY_RS02440 (WP_041657776.1, 70 aa), MARKY_RS08760 (WP_013704523.1, 64 aa)
- ThiE, Thiamine monophosphate synthase (COG0352; EC 2.5.1.3): MARKY_RS08755 (WP_013704522.1, 209 aa)
  (1) 2-[(2R,5Z)-2-carboxy-4-methylthiazol-5(2H)-ylidene]ethyl phosphate + 4-amino-2-methyl-5-(diphosphooxymethyl)pyrimidine + 2 H(+) = thiamine phosphate + CO2 + diphosphate. (2) 2-(2-carboxy-4-methylthiazol-5-yl)ethyl phosphate + 4-amino-2-methyl-5-(diphosphooxymethyl)pyrimidine + 2 H(+) = thiamine phosphate + CO2 + diphosphate. (3) 4-methyl-5-(2-phosphooxyethyl)-thiazole + 4-amino-2-methyl-5-(diphosphooxymethyl)pyrimidine + H(+) = thiamine phosphate + diphosphate
- ThiI, Adenylyl- and sulfurtransferase ThiI (COG0301; EC 2.8.1.4): MARKY_RS06590 (WP_013704101.1, 404 aa)
  [ThiI sulfur-carrier protein]-S-sulfanyl-L-cysteine + a uridine in tRNA + 2 reduced [2Fe-2S]-[ferredoxin] + ATP + H(+) = [ThiI sulfur-carrier protein]-L-cysteine + a 4-thiouridine in tRNA + 2 oxidized [2Fe-2S]-[ferredoxin] + AMP + diphosphate
- ThiG, Thiazole synthase ThiGH, ThiG subunit (COG2022; EC 2.8.1.10): MARKY_RS08765 (WP_013704524.1, 264 aa)
  [ThiS sulfur-carrier protein]-C-terminal-Gly-aminoethanethioate + 2-iminoacetate + 1-deoxy-D-xylulose 5-phosphate = [ThiS sulfur-carrier protein]-C-terminal Gly-Gly + 2-[(2R,5Z)-2-carboxy-4-methylthiazol-5(2H)-ylidene]ethyl phosphate + 2 H2O + H(+)
- ThiH, 2-iminoacetate synthase ThiH (COG1060; EC 4.1.99.19): MARKY_RS05870 (WP_013703961.1, 372 aa), MARKY_RS07455 (WP_013704265.1, 374 aa)
  L-tyrosine + S-adenosyl-L-methionine + NADPH = 2-iminoacetate + 4-methylphenol + 5'-deoxyadenosine + L-methionine + NADP(+)
- ThiL, Thiamine monophosphate kinase (COG0611; EC 2.7.4.16): MARKY_RS04830 (WP_013703755.1, 318 aa)
  thiamine phosphate + ATP = thiamine diphosphate + ADP
- ThiN, Thiamine pyrophosphokinase (COG1564; EC 2.7.6.2): MARKY_RS01160 (WP_013703041.1, 208 aa)
  thiamine + ATP = thiamine diphosphate + AMP + H(+)
Not found in this genome: ThiM (COG2145), ThiR (COG1992)
